Chromatin organisation > nucleosome remodeling > CHD chromatin remodeling activities
Spirodela polyrhiza, MapMan bin assignment (MapMan store resource 545)

Identifier: 12.4.7
Parent bin: Chromatin organisation > nucleosome remodeling
Child terms with annotated genes: Chromatin organisation > nucleosome remodeling > CHD chromatin remodeling activities > CHD1-type chromatin remodeling factor (CHR5) (1); Chromatin organisation > nucleosome remodeling > CHD chromatin remodeling activities > CHD3-type chromatin remodeling factor (PKL/PKR) (1)

Chromatin organisation > nucleosome remodeling > CHD chromatin remodeling activities > CHD1-type chromatin remodeling factor (CHR5) (1):
spipo3g0055500

Chromatin organisation > nucleosome remodeling > CHD chromatin remodeling activities > CHD3-type chromatin remodeling factor (PKL/PKR) (1):
- spipo7g0028200
